# Galactose metabolism - Sphingobium indicum UT26S
KEGG pathway sjp00052
Organism: Sphingobium indicum UT26S (Prokaryotes > Bacteria > Alphaproteobacteria > Sphingobium)
Derived from the reference map by orthology, which does not show that the pathway is active here.
Class: Metabolism > Carbohydrate metabolism

UDP-Galf biosynthesis, UDP-Glc => UDP-Galf (module M01004, complete in this genome):
(1) UDP-glucose <=> UDP-alpha-D-galactose (R00291, EC 5.1.3.2). Catalysed by UDP-glucose 4-epimerase: galE (SJA_C1-20820), SJA_C1-34690.
(2) UDP-alpha-D-galactose <=> UDP-alpha-D-galactofuranose (R00505, EC 5.4.99.9). Catalysed by UDP-galactopyranose mutase: glf (SJA_C2-00240).

Further reactions:
D-Galactose <=> alpha-D-Galactose (R10619, EC 5.1.3.3). Catalysed by aldose 1-epimerase: galM (SJA_C1-09630), SJA_C1-12840.
2-Dehydro-3-deoxy-D-galactonate => 2-Dehydro-3-deoxy-6-phospho-D-galactonate. ATP + 2-Dehydro-3-deoxy-D-galactonate <=> ADP + 2-Dehydro-3-deoxy-6-phospho-D-galactonate (R03387, EC 2.7.1.58). Catalysed by 2-dehydro-3-deoxygalactonokinase: dgoK (SJA_C1-05990).
2-Dehydro-3-deoxy-6-phospho-D-galactonate => D-Glyceraldehyde 3-phosphate. 2-Dehydro-3-deoxy-6-phospho-D-galactonate <=> Pyruvate + D-Glyceraldehyde 3-phosphate (R01064, EC 4.1.2.21). Catalysed by 2-dehydro-3-deoxyphosphogalactonate aldolase: dgoAa (SJA_C1-06000).
D-Galactose => D-Galactono-1,4-lactone. D-Galactose + NAD+ <=> D-Galactono-1,4-lactone + NADH + H+ (R01094, EC 1.1.1.48). Catalysed by D-galactose 1-dehydrogenase: SJA_C1-05950.
D-Galactose => D-Galactono-1,4-lactone. D-Galactose + NADP+ <=> D-Galactono-1,4-lactone + NADPH + H+ (R01097, EC 1.1.1.48). Catalysed by D-galactose 1-dehydrogenase: SJA_C1-05950.
alpha-D-Glucose <=> alpha-D-Glucose 6-phosphate. ATP + alpha-D-Glucose <=> ADP + alpha-D-Glucose 6-phosphate (R01786, EC 2.7.1.2). Catalysed by glucokinase: glk (SJA_C1-20880).
alpha-D-Galactosyl-(1->3)-1D-myo-inositol <=> D-Galactose + myo-Inositol. alpha-D-Galactosyl-(1->3)-1D-myo-inositol + H2O <=> myo-Inositol + D-Galactose (R01194, EC 3.2.1.22). Catalysed by alpha-galactosidase: galA (SJA_C2-02330).
Raffinose => Sucrose. Raffinose + H2O <=> D-Galactose + Sucrose (R01103, EC 3.2.1.22). Catalysed by alpha-galactosidase: galA.
Sucrose => D-Glucose + D-Fructose. Sucrose + H2O <=> D-Fructose + D-Glucose (R00801, EC 3.2.1.20). Catalysed by alpha-glucosidase: malZ (SJA_C1-11350).
Melibiose => D-Galactose + D-Glucose. Melibiose + H2O <=> D-Galactose + D-Glucose (R01101, EC 3.2.1.22). Catalysed by alpha-galactosidase: galA.
Stachyose => D-Galactose + Raffinose. Stachyose + H2O <=> Raffinose + D-Galactose (R03634, EC 3.2.1.22). Catalysed by alpha-galactosidase: galA.
D-Gal alpha 1->6D-Gal alpha 1->6D-Glucose => Melibiose + D-Galactose. D-Gal alpha 1->6D-Gal alpha 1->6D-Glucose + H2O <=> D-Galactose + Melibiose (R05549, EC 3.2.1.22). Catalysed by alpha-galactosidase: galA.
D-Glucose 1-phosphate <=> UDP-glucose. UTP + D-Glucose 1-phosphate <=> Diphosphate + UDP-glucose (R00289, EC 2.7.7.9). Catalysed by UTP--glucose-1-phosphate uridylyltransferase: galU (SJA_C1-02460).
D-Glucose 1-phosphate <=> alpha-D-Glucose 6-phosphate (R00959, EC 5.4.2.2). Catalysed by phosphoglucomutase: pgm (SJA_C1-17850).
3-beta-D-Galactosyl-sn-glycerol <=> Glycerol + D-Galactose. 3-beta-D-Galactosyl-sn-glycerol + H2O <=> D-Galactose + Glycerol (R01104, EC 3.2.1.22). Catalysed by alpha-galactosidase: galA.
Epimelibiose <=> D-Mannose + D-Galactose. Epimelibiose + H2O <=> D-Mannose + D-Galactose (R01329, EC 3.2.1.22). Catalysed by alpha-galactosidase: galA.
Melibiitol <=> D-Sorbitol + D-Galactose. Melibiitol + H2O <=> D-Sorbitol + D-Galactose (R02926, EC 3.2.1.22). Catalysed by alpha-galactosidase: galA.

Compounds on the reference map, across all species:
UDP-glucose; D-Glucose; UDP-alpha-D-galactose; D-Fructose 6-phosphate; Sucrose; D-Fructose; D-Glucose 1-phosphate; Glycerone phosphate; Glycerol; D-Glyceraldehyde 3-phosphate; D-Galactose; myo-Inositol; D-Mannose; Lactose; alpha-D-Glucose; alpha-D-Galactose 1-phosphate; Raffinose; D-Glyceraldehyde; alpha-D-Glucose 6-phosphate; D-Sorbitol; D-Tagatose; D-Galactonate; alpha-D-Galactose; D-Tagatose 6-phosphate; D-Galactose 6-phosphate; N-Acetyl-D-galactosamine; 2-Dehydro-3-deoxy-D-galactonate; alpha-D-Galactosyl-(1->3)-1D-myo-inositol; 2-Dehydro-3-deoxy-6-phospho-D-galactonate; Stachyose; Galactitol; D-Galactosamine; D-Galactono-1,5-lactone; D-Galactono-1,4-lactone; UDP-alpha-D-galactofuranose; D-Tagatose 1,6-bisphosphate; Lactose 6'-phosphate; Melibiitol; Epimelibiose; 3-beta-D-Galactosyl-sn-glycerol; Melibiose; D-Gal alpha 1->6D-Gal alpha 1->6D-Glucose; Galactan; Galactitol 1-phosphate; N-Acetyl-D-galactosamine 6-phosphate; D-Galactosamine 6-phosphate

Modules complete in this genome:
UDP-Galf biosynthesis, UDP-Glc => UDP-Galf (M01004)

Related pathways:
Glycolysis / Gluconeogenesis; Pentose phosphate pathway; Pentose and glucuronate interconversions; Fructose and mannose metabolism; Amino sugar and nucleotide sugar metabolism
